Polyprenyl Metabolism in Corynebacterium sphenisci DSM 44792
Subsystem of EMBL GEMs Corynebacterium sphenisci DSM 44792, a genome-scale metabolic model of Corynebacterium sphenisci DSM 44792. It holds 4 reactions and 1 gene.
The model file names no subsystems; reactions are grouped by the subsystem or pathway that their identifiers have in BiGG, VMH, KEGG or MetaCyc, so a group may be only a fragment of its pathway.

1. DCPDPS
   Farnesyl diphosphate + 7 Isopentenyl diphosphate => 7 Diphosphate + (E,E,E,E,E,E,E,Z,Z) Decaprenyl diphosphate  (cytosol)

2. UDPDPS2
   Isopentenyl diphosphate + (E,E,E,E,E,E,E,Z,Z) Decaprenyl diphosphate => Diphosphate + Undecaprenyl diphosphate  (cytosol)
   Genes: WP_084210328.1

3. Decaprenyl synthase, EC 2.5.1.91
   Farnesyl diphosphate + 7 Isopentenyl diphosphate => 7 Diphosphate + All trans Decaprenyl diphosphate  (cytosol)

4. Undecaprenyl-diphosphate synthase
   Isopentenyl diphosphate + All trans Decaprenyl diphosphate => Diphosphate + Undecaprenyl diphosphate  (cytosol)
   Genes: WP_084210328.1